ABC transporters - Aquisalimonas sp. 2447
KEGG pathway nax02010
Organism: Aquisalimonas sp. 2447 (Prokaryotes > Bacteria > other Gammaproteobacteria > Aquisalimonas)
Projected from a reference pathway through KEGG orthologs, so not all of it need apply to this organism.
Class: Environmental Information Processing > Membrane transport

The ATP-binding cassette (ABC) transporters form one of the largest known protein families, and are widespread in bacteria, archaea, and eukaryotes. They couple ATP hydrolysis to active transport of a wide variety of substrates such as ions, sugars, lipids, sterols, peptides, proteins, and drugs. The structure of a prokaryotic ABC transporter usually consists of three components; typically two integral membrane proteins each having six transmembrane segments, two peripheral proteins that bind and hydrolyze ATP, and a periplasmic (or lipoprotein) substrate-binding protein. Many of the genes for the three components form operons as in fact observed in many bacterial and archaeal genomes. On the other hand, in a typical eukaryotic ABC transporter, the membrane spanning protein and the ATP-binding protein are fused, forming a multi-domain protein with the membrane-spanning domain (MSD) and the nucleotide-binding domain (NBD).

Interactions and regulation (reference wiring, genes placed by orthology):
Orthophosphate is linked to the complex of HC341_05070 [pstB] + pstA + HC341_05060 [pstC] + pstS (relation type not given).
Tungstate is linked to the complex of HC341_06670 [tupC] + HC341_06665 [tupB] + HC341_06675 [tupA] (relation type not given).
Nitrate/Nitrite/Cyanate is linked to the complex of HC341_01185 [nrtC]/HC341_07945 [nrtC] + ntrB + HC341_03865 [nrtA]/HC341_07600 [nrtA]/HC341_07955 [nrtA] (relation type not given).
L-Glutamine is linked to the complex of HC341_04535 [glnQ] + HC341_04540 [glnP] + HC341_04545 [glnH] (relation type not given).
Orthophosphoric monoester is linked to the complex of phnC/HC341_03560 [phnC] + phnE/HC341_03565 [phnE] + HC341_03555 [phnD]/HC341_05110 [phnD] (relation type not given).
Lipopolysaccharide is linked to the complex of HC341_11925 [wzt] + HC341_11920 [wzm] (relation type not given).
Lipo-oligosaccharide is linked to the complex of HC341_16235 [nodI] + HC341_16230 [nodJ] (relation type not given).
Fe3+ is linked to the complex of HC341_05140 [afuC]/HC341_05125 [afuC]/HC341_06700 [afuC] + HC341_01520 [afuB]/HC341_05130 [afuB]/HC341_05150 [afuB] + HC341_01515 [afuA]/HC341_05135 [afuA]/HC341_05145 [afuA] (relation type not given).
Molybdate is linked to the complex of HC341_05920 [modC] + modB + modA (relation type not given).
Lipoprotein is linked to the complex of lolD + HC341_10055 [lolC_E_F] (relation type not given).
Lipopolysaccharide is linked to the complex of lptB + lptG + lptF (relation type not given).
Heme is linked to the complex of ccmA + ccmB + ccsA (relation type not given).
Betaine/Choline/L-Proline is linked to the complex of proV + HC341_11235 [proW] + HC341_00530 [proX]/HC341_11230 [proX]/HC341_11750 [proX] (relation type not given).
L-Valine/L-Leucine/L-Isoleucine is linked to the complex of HC341_01585 [livF] group (HC341_01585 [livF], HC341_02295 [livF], HC341_04760 [livF], HC341_07520 [livF], HC341_11590 [livF], HC341_14890 [livF], HC341_09870 [livF]) + HC341_01480 [livG] group (HC341_01480 [livG], HC341_01580 [livG], HC341_02290 [livG], HC341_04740 [livG], HC341_07525 [livG], HC341_09865 [livG], HC341_11565 [livG], HC341_14910 [livG]) + HC341_07530 [livM] group (HC341_07530 [livM], HC341_01450 [livM], HC341_01575 [livM], HC341_02305 [livM], HC341_04750 [livM], HC341_11580 [livM], HC341_14900 [livM]) + HC341_01445 [livH] group (HC341_01445 [livH], HC341_01570 [livH], HC341_02300 [livH], HC341_04745 [livH], HC341_07535 [livH], HC341_09875 [livH], HC341_11575 [livH], HC341_14905 [livH]) + HC341_01385 [livK] group (HC341_01385 [livK], HC341_01460 [livK], HC341_01565 [livK], HC341_01815 [livK], HC341_02285 [livK], HC341_04755 [livK], HC341_07540 [livK], HC341_07545 [livK], HC341_08875 [livK], HC341_09885 [livK], HC341_11585 [livK], HC341_14895 [livK]) (relation type not given).
Urea is linked to the complex of urtE + urtD + urtC + urtB + urtA (relation type not given).
Phospholipid is linked to the complex of HC341_09400 [mlaF]/HC341_14530 [mlaF] + mlaE/HC341_09405 [mlaE] + HC341_17475 [mlaC]/HC341_14515 [mlaC] + mlaD/HC341_09395 [mlaD] + HC341_14510 [mlaB] (relation type not given).
Zinc cation is linked to the complex of HC341_15245 [znuC] + HC341_15240 [znuB] + HC341_15250 [znuA] (relation type not given).

Genes:
HC341_06675: solute-binding protein [K05772]
HC341_06665: ABC transporter permease [K05773]
HC341_06670: ATP-binding cassette domain-containing protein [K06857; EC 7.3.2.6]
HC341_03865: ABC transporter substrate-binding protein [K15576]
HC341_07600: ABC transporter substrate-binding protein [K15576]
HC341_07955: ABC transporter substrate-binding protein [K15576]
ntrB (HC341_01180): nitrate ABC transporter permease [K15577]
ntrB (HC341_07950): nitrate ABC transporter permease [K15577]
HC341_01185: ABC transporter ATP-binding protein [K15578; EC 7.3.2.4]
HC341_07945: ABC transporter ATP-binding protein [K15578; EC 7.3.2.4]
modA (HC341_09075): molybdate ABC transporter substrate-binding protein [K02020]
modA (HC341_10745): molybdate ABC transporter substrate-binding protein [K02020]
modB (HC341_05925): molybdate ABC transporter permease subunit [K02018]
HC341_05920: ABC transporter ATP-binding protein [K02017; EC 7.3.2.5]
HC341_01515: Fe(3+) ABC transporter substrate-binding protein [K02012]
HC341_05135: extracellular solute-binding protein [K02012]
HC341_05145: extracellular solute-binding protein [K02012]
HC341_01520: iron ABC transporter permease [K02011]
HC341_05130: iron ABC transporter permease [K02011]
HC341_05150: iron ABC transporter permease [K02011]
HC341_05140: ABC transporter ATP-binding protein [K02010; EC 7.2.2.7]
HC341_05125: ABC transporter ATP-binding protein [K02010; EC 7.2.2.7]
HC341_06700: ABC transporter ATP-binding protein [K02010; EC 7.2.2.7]
HC341_00530: ABC transporter substrate-binding protein [K02002]
HC341_11230: glycine betaine ABC transporter substrate-binding protein [K02002]
HC341_11750: ABC transporter substrate-binding protein [K02002]
HC341_11235: proline/glycine betaine ABC transporter permease [K02001]
proV (HC341_11240): glycine betaine/L-proline ABC transporter ATP-binding protein ProV [K02000; EC 7.6.2.9]
HC341_17475: ABC transporter substrate-binding protein [K07323]
HC341_14515: ABC transporter substrate-binding protein [K07323]
HC341_09395: MCE family protein [K02067]
mlaD (HC341_14520): outer membrane lipid asymmetry maintenance protein MlaD [K02067]
HC341_09405: ABC transporter permease [K02066]
mlaE (HC341_14525): lipid asymmetry maintenance ABC transporter permease subunit MlaE [K02066]
HC341_14510: STAS domain-containing protein [K07122]
HC341_09400: ATP-binding cassette domain-containing protein [K02065]
HC341_14530: ABC transporter ATP-binding protein [K02065]
pstS (HC341_05055): phosphate ABC transporter substrate-binding protein PstS family protein [K02040]
HC341_05060: ABC transporter permease subunit [K02037]
pstA (HC341_05065): phosphate ABC transporter permease PstA [K02038]
HC341_05070: phosphate ABC transporter ATP-binding protein [K02036; EC 7.3.2.1]
HC341_03555: putative selenate ABC transporter substrate-binding protein [K02044]
HC341_05110: PhnD/SsuA/transferrin family substrate-binding protein [K02044]
HC341_03565: ABC transporter permease [K02042]
phnE (HC341_05100): phosphonate ABC transporter, permease protein PhnE [K02042]
HC341_03560: ATP-binding cassette domain-containing protein [K02041; EC 7.3.2.2]
phnC (HC341_05105): phosphonate ABC transporter ATP-binding protein [K02041; EC 7.3.2.2]
HC341_04545: glutamine ABC transporter substrate-binding protein [K10036]
HC341_04540: ABC transporter permease subunit [K10037]
HC341_04535: amino acid ABC transporter ATP-binding protein [K10038; EC 7.4.2.1]
HC341_01385: ABC transporter substrate-binding protein [K01999]
HC341_01460: ABC transporter substrate-binding protein [K01999]
HC341_01565: branched-chain amino acid ABC transporter substrate-binding protein [K01999]
HC341_01815: ABC transporter substrate-binding protein [K01999]
HC341_02285: ABC transporter substrate-binding protein [K01999]
HC341_04755: ABC transporter substrate-binding protein [K01999]
HC341_07540: ABC transporter substrate-binding protein [K01999]
HC341_07545: ABC transporter substrate-binding protein [K01999]
HC341_08875: ABC transporter substrate-binding protein [K01999]
HC341_09885: ABC transporter substrate-binding protein [K01999]
HC341_11585: ABC transporter substrate-binding protein [K01999]
HC341_14895: ABC transporter substrate-binding protein [K01999]
HC341_01445: branched-chain amino acid ABC transporter permease [K01997]
HC341_01570: branched-chain amino acid ABC transporter permease [K01997]
HC341_02300: branched-chain amino acid ABC transporter permease [K01997]
HC341_04745: branched-chain amino acid ABC transporter permease [K01997]
HC341_07535: branched-chain amino acid ABC transporter permease [K01997]
HC341_09875: branched-chain amino acid ABC transporter permease [K01997]
HC341_11575: branched-chain amino acid ABC transporter permease [K01997]
HC341_14905: branched-chain amino acid ABC transporter permease [K01997]
HC341_07530: branched-chain amino acid ABC transporter permease [K01998]
HC341_01450: branched-chain amino acid ABC transporter permease [K01998]
HC341_01575: branched-chain amino acid ABC transporter permease [K01998]
HC341_02305: branched-chain amino acid ABC transporter permease [K01998]
HC341_04750: branched-chain amino acid ABC transporter permease [K01998]
HC341_11580: branched-chain amino acid ABC transporter permease [K01998]
HC341_14900: branched-chain amino acid ABC transporter permease [K01998]
HC341_01480: ATP-binding cassette domain-containing protein [K01995]
HC341_01580: ABC transporter ATP-binding protein [K01995]
HC341_02290: ABC transporter ATP-binding protein [K01995]
HC341_04740: ABC transporter ATP-binding protein [K01995]
HC341_07525: ABC transporter ATP-binding protein [K01995]
HC341_09865: ABC transporter ATP-binding protein [K01995]
HC341_11565: ABC transporter ATP-binding protein [K01995]
HC341_14910: ABC transporter ATP-binding protein [K01995]
HC341_01585: ABC transporter ATP-binding protein [K01996]
HC341_02295: ABC transporter ATP-binding protein [K01996]
HC341_04760: ABC transporter ATP-binding protein [K01996]
HC341_07520: ATP-binding cassette domain-containing protein [K01996]
HC341_11590: ABC transporter ATP-binding protein [K01996]
HC341_14890: ABC transporter ATP-binding protein [K01996]
HC341_09870: ABC transporter ATP-binding protein [K01996]
urtA (HC341_18110): urea ABC transporter substrate-binding protein [K11959]
urtB (HC341_18105): urea ABC transporter permease subunit UrtB [K11960]
urtC (HC341_18100): urea ABC transporter permease subunit UrtC [K11961]
urtD (HC341_18095): urea ABC transporter ATP-binding protein UrtD [K11962]
urtE (HC341_18090): urea ABC transporter ATP-binding subunit UrtE [K11963]
HC341_15250: zinc ABC transporter solute-binding protein [K09815]
HC341_15240: metal ABC transporter permease [K09816]
HC341_15245: ABC transporter ATP-binding protein [K09817; EC 7.2.2.20]
HC341_11920: ABC transporter permease [K09690]
HC341_11925: ABC transporter ATP-binding protein [K09691; EC 7.5.2.14]
HC341_16230: ABC transporter permease [K09694]
HC341_16235: ATP-binding cassette domain-containing protein [K09695]
HC341_10055: lipoprotein-releasing ABC transporter permease subunit [K09808]
lolD (HC341_10050): lipoprotein-releasing ABC transporter ATP-binding protein LolD [K09810; EC 7.6.2.-]
ccmD (HC341_04605): heme exporter protein CcmD [K02196]
ccsA (HC341_04610): cytochrome c biogenesis protein CcsA [K02195]
ccmB (HC341_04615): heme exporter protein CcmB [K02194]
ccmA (HC341_04620): cytochrome c biogenesis heme-transporting ATPase CcmA [K02193; EC 7.6.2.5]
lptF (HC341_12960): LPS export ABC transporter permease LptF [K07091]
lptG (HC341_12955): LPS export ABC transporter permease LptG [K11720]
lptB (HC341_14560): LPS export ABC transporter ATP-binding protein [K06861; EC 7.5.2.5]
HC341_17430: ABC transporter permease [K09811]
ftsE (HC341_17435): cell division ATP-binding protein FtsE [K09812]
msbA (HC341_17720): lipid A export permease/ATP-binding protein MsbA [K11085; EC 7.5.2.6]
HC341_09160: ABC transporter ATP-binding protein/permease [K24821]
HC341_11945: type I secretion system permease/ATPase [K12536]
cydC (HC341_09260): thiol reductant ABC exporter subunit CydC [K16012]
cydD (HC341_09265): thiol reductant ABC exporter subunit CydD [K16013]
